Urea cycle in Enterococcus faecalis ERR2221228
Subsystem of AGORA2 Enterococcus faecalis ERR2221228, a genome-scale metabolic model of Enterococcus faecalis ERR2221228, version 2.01. It holds 5 reactions and 4 genes.

1. Acetylornithine deacetylase, reversible (ACODAr), EC 3.5.1.14, 3.5.1.16
   N(2)-acetyl-L-ornithine + H2O <=> Acetate + Ornithine  (cytosol)
   Genes: ERR2221228.contigs.RAST.CDS.1325 or ERR2221228.contigs.RAST.CDS.2268

2. ornithine carbamoyltransferase (OCBT), EC 2.1.3.3
   Carbamoyl phosphate + Ornithine <=> L-citrulline + H+ + phosphate  (cytosol)
   Genes: ERR2221228.contigs.RAST.CDS.435 or ERR2221228.contigs.RAST.CDS.2267

3. Ornithine Decarboxylase (ORNDC), EC 4.1.1.17
   H+ + Ornithine => CO2 + Putrescine  (cytosol)

4. Spermidine Synthase (SPMS), EC 2.5.1.16
   S-Adenosylmethioninamine + Putrescine => 5-Methylthioadenosine + H+ + Spermidine  (cytosol)

5. L-Glutamate 5-Semialdehyde Dehydratase (Spontaneous) (G5SADs)
   L-Glutamate 5-semialdehyde => 1-Pyrroline-5-carboxylate + H2O + H+  (cytosol)

Genes: ERR2221228.contigs.RAST.CDS.1325, ERR2221228.contigs.RAST.CDS.2268, ERR2221228.contigs.RAST.CDS.435, ERR2221228.contigs.RAST.CDS.2267